EMBL GEMs Aminobacter aminovorans KCTC 2477: Valine, leucine and isoleucine degradation
Organism: Aminobacter aminovorans KCTC 2477
7 reactions and 6 genes.
The model file names no subsystems; reactions are grouped by the subsystem or pathway that their identifiers have in BiGG, VMH, KEGG or MetaCyc, so a group may be only a fragment of its pathway.

1. 3-hydroxyacyl-CoA dehydratase (3-hydroxyisobutyryl-CoA) (mitochondria), EC 4.2.1.17
   H2O + 2-Methylprop-2-enoyl-CoA → (S)-3-Hydroxyisobutyryl-CoA  (cytosol)

2. 2 Methylprop 2 enoyl CoA  2 Methylbut 2 enoyl CoA, EC 4.2.1.17
   H2O + Trans-2-Methylbut-2-enoyl-CoA ⇌ (S)-3-Hydroxy-2-methylbutyryl-CoA  (cytosol)
   Genes: WP_067969519.1

3. 3 hydroxyacyl CoA dehydrogenase  2 Methylacetoacetyl CoA, EC 1.1.1.35
   NAD+ + (S)-3-Hydroxy-2-methylbutyryl-CoA ⇌ H+ + NADH + 2-Methyl-3-acetoacetyl-CoA  (cytosol)

4. 2-Methylacetyl-CoA thiolase, EC 2.3.1.9
   CoA + 2-Methyl-3-acetoacetyl-CoA → Acetyl-CoA + Propanoyl-CoA  (cytosol)
   Genes: WP_067956699.1

5. 2-oxoisovalerate dehydrogenase (acylating; 4-methyl-2-oxopentaoate), EC 1.2.1.25
   4-Methyl-2-oxopentanoate + CoA + NAD+ → CO2 + NADH + Isovaleryl-CoA  (cytosol)
   Genes: WP_067957523.1 and WP_067957526.1 and WP_067957528.1 and WP_067957530.1

6. 2-oxoisovalerate dehydrogenase (acylating; 3-methyl-2-oxobutanoate), EC 1.2.1.25
   3-Methyl-2-oxobutanoate + CoA + NAD+ → CO2 + NADH + Isobutyryl-CoA  (cytosol)
   Genes: WP_067957523.1 and WP_067957526.1 and WP_067957528.1 and WP_067957530.1

7. 2-oxoisovalerate dehydrogenase (acylating; 3-methyl-2-oxopentanoate), EC 1.2.1.25
   (S)-3-Methyl-2-oxopentanoate + CoA + NAD+ → CO2 + NADH + 2-Methylbutanoyl-CoA  (cytosol)
   Genes: WP_067957523.1 and WP_067957526.1 and WP_067957528.1 and WP_067957530.1